Organism: Eragrostis curvula
Source: MapMan bin assignment (PLAZA 5.0)

Genes assigned to this bin (10):
EJB05_56786, EJB05_14347, EJB05_32673, EJB05_25866, EJB05_49924, EJB05_25164, EJB05_14390, EJB05_45295, EJB05_51172, EJB05_50237

MapMan bin: Cell cycle organisation > organelle division > plastid division > ARC5-recruitment factor (PDV)
Identifier: 13.6.1.4
Parent bin: Cell cycle organisation > organelle division > plastid division
